MapMan bin: Protein homeostasis > proteolysis
Species: Lactuca sativa
Database: MapMan bin assignment (PLAZA 5.0)
Identifier: 19.4
Parent bin: Protein homeostasis
Child terms with annotated genes: Protein homeostasis > proteolysis > cysteine-type peptidase activities (64); Protein homeostasis > proteolysis > serine-type peptidase activities (203); Protein homeostasis > proteolysis > aspartic-type peptidase activities (92); Protein homeostasis > proteolysis > threonine-type peptidase activities (2); Protein homeostasis > proteolysis > metallopeptidase activities (81); Protein homeostasis > proteolysis > protease inhibitor activities (34)

Protein homeostasis > proteolysis > cysteine-type peptidase activities (64):
Lsat_1_v5_gn_1_22320, Lsat_1_v5_gn_9_115821, Lsat_1_v5_gn_6_19821, Lsat_1_v5_gn_5_25381, Lsat_1_v5_gn_4_116941, Lsat_1_v5_gn_4_50080, Lsat_1_v5_gn_1_28720, Lsat_1_v5_gn_8_116441, Lsat_1_v5_gn_7_66520, Lsat_1_v5_gn_9_48481, Lsat_1_v5_gn_5_45600, Lsat_1_v5_gn_5_180180, Lsat_1_v5_gn_2_3121, Lsat_1_v5_gn_1_18261, Lsat_1_v5_gn_9_91161, Lsat_1_v5_gn_6_90100, Lsat_1_v5_gn_7_91860, Lsat_1_v5_gn_7_89740, Lsat_1_v5_gn_6_53141, Lsat_1_v5_gn_5_110341, Lsat_1_v5_gn_1_32021, Lsat_1_v5_gn_6_90160, Lsat_1_v5_gn_1_22260, Lsat_1_v5_gn_8_90020, Lsat_1_v5_gn_4_127640,
Lsat_1_v5_gn_6_90220, Lsat_1_v5_gn_9_12141, Lsat_1_v5_gn_8_116481, Lsat_1_v5_gn_4_155781, Lsat_1_v5_gn_4_158581, Lsat_1_v5_gn_8_116461, Lsat_1_v5_gn_3_2341, Lsat_1_v5_gn_3_29981, Lsat_1_v5_gn_6_90200, Lsat_1_v5_gn_6_19801, Lsat_1_v5_gn_1_22340, Lsat_1_v5_gn_4_78480, Lsat_1_v5_gn_5_98941, Lsat_1_v5_gn_1_22360, Lsat_1_v5_gn_5_109460, Lsat_1_v5_gn_2_131280, Lsat_1_v5_gn_4_85760, Lsat_1_v5_gn_3_42561, Lsat_1_v5_gn_6_93621, Lsat_1_v5_gn_8_18720, Lsat_1_v5_gn_4_5421, Lsat_1_v5_gn_7_22980, Lsat_1_v5_gn_5_25740, Lsat_1_v5_gn_6_7540, Lsat_1_v5_gn_8_64981,
Lsat_1_v5_gn_1_22380, Lsat_1_v5_gn_1_76121, Lsat_1_v5_gn_1_31961, Lsat_1_v5_gn_5_120261, Lsat_1_v5_gn_5_140700, Lsat_1_v5_gn_7_42500, Lsat_1_v5_gn_5_8121, Lsat_1_v5_gn_4_78460, Lsat_1_v5_gn_4_49720, Lsat_1_v5_gn_4_121761, Lsat_1_v5_gn_8_6621, Lsat_1_v5_gn_3_90340, Lsat_1_v5_gn_3_2361, Lsat_1_v5_gn_1_119700

Protein homeostasis > proteolysis > serine-type peptidase activities (203):
Lsat_1_v5_gn_4_129461, Lsat_1_v5_gn_7_94520, Lsat_1_v5_gn_5_24441, Lsat_1_v5_gn_6_82180, Lsat_1_v5_gn_8_48101, Lsat_1_v5_gn_7_15100, Lsat_1_v5_gn_5_24760, Lsat_1_v5_gn_4_154680, Lsat_1_v5_gn_2_93961, Lsat_1_v5_gn_5_113280, Lsat_1_v5_gn_5_89861, Lsat_1_v5_gn_9_87421, Lsat_1_v5_gn_3_3161, Lsat_1_v5_gn_1_123221, Lsat_1_v5_gn_5_91281, Lsat_1_v5_gn_2_136101, Lsat_1_v5_gn_0_39321, Lsat_1_v5_gn_4_7680, Lsat_1_v5_gn_6_61961, Lsat_1_v5_gn_8_115421, Lsat_1_v5_gn_4_123441, Lsat_1_v5_gn_2_78501, Lsat_1_v5_gn_2_117181, Lsat_1_v5_gn_9_30021, Lsat_1_v5_gn_0_37861,
Lsat_1_v5_gn_4_70420, Lsat_1_v5_gn_1_61561, Lsat_1_v5_gn_1_122780, Lsat_1_v5_gn_6_95101, Lsat_1_v5_gn_4_54061, Lsat_1_v5_gn_1_27961, Lsat_1_v5_gn_8_85400, Lsat_1_v5_gn_5_24941, Lsat_1_v5_gn_2_117241, Lsat_1_v5_gn_1_24881, Lsat_1_v5_gn_7_55701, Lsat_1_v5_gn_5_175581, Lsat_1_v5_gn_4_124221, Lsat_1_v5_gn_4_29981, Lsat_1_v5_gn_2_99360, Lsat_1_v5_gn_4_178361, Lsat_1_v5_gn_2_113681, Lsat_1_v5_gn_4_145001, Lsat_1_v5_gn_2_79721, Lsat_1_v5_gn_9_70180, Lsat_1_v5_gn_2_34201, Lsat_1_v5_gn_7_27640, Lsat_1_v5_gn_5_25761, Lsat_1_v5_gn_5_22901, Lsat_1_v5_gn_3_3401,
Lsat_1_v5_gn_5_113220, Lsat_1_v5_gn_4_124900, Lsat_1_v5_gn_4_92061, Lsat_1_v5_gn_4_124301, Lsat_1_v5_gn_7_62000, Lsat_1_v5_gn_1_118321, Lsat_1_v5_gn_4_176980, Lsat_1_v5_gn_6_8140, Lsat_1_v5_gn_3_55021, Lsat_1_v5_gn_4_129401, Lsat_1_v5_gn_9_4800, Lsat_1_v5_gn_5_130480, Lsat_1_v5_gn_3_40660, Lsat_1_v5_gn_2_18340, Lsat_1_v5_gn_2_129680, Lsat_1_v5_gn_9_68641, Lsat_1_v5_gn_3_135061, Lsat_1_v5_gn_5_62800, Lsat_1_v5_gn_5_103081, Lsat_1_v5_gn_9_23621, Lsat_1_v5_gn_8_29480, Lsat_1_v5_gn_5_122520, Lsat_1_v5_gn_4_129361, Lsat_1_v5_gn_8_73821, Lsat_1_v5_gn_1_61581,
Lsat_1_v5_gn_5_181140, Lsat_1_v5_gn_4_124781, Lsat_1_v5_gn_8_105101, Lsat_1_v5_gn_5_125381, Lsat_1_v5_gn_7_85281, Lsat_1_v5_gn_4_159481, Lsat_1_v5_gn_6_42080, Lsat_1_v5_gn_5_136401, Lsat_1_v5_gn_1_14381, Lsat_1_v5_gn_5_188780, Lsat_1_v5_gn_4_84680, Lsat_1_v5_gn_5_176761, Lsat_1_v5_gn_1_21441, Lsat_1_v5_gn_5_149981, Lsat_1_v5_gn_3_23101, Lsat_1_v5_gn_8_5201, Lsat_1_v5_gn_3_73741, Lsat_1_v5_gn_1_119141, Lsat_1_v5_gn_0_38780, Lsat_1_v5_gn_5_90060, Lsat_1_v5_gn_8_141661, Lsat_1_v5_gn_6_35701, Lsat_1_v5_gn_4_182500, Lsat_1_v5_gn_5_59080, Lsat_1_v5_gn_4_132220,
Lsat_1_v5_gn_2_129920, Lsat_1_v5_gn_8_19940, Lsat_1_v5_gn_0_9801, Lsat_1_v5_gn_4_32000, Lsat_1_v5_gn_5_62301, Lsat_1_v5_gn_4_129381, Lsat_1_v5_gn_7_114520, Lsat_1_v5_gn_5_178201, Lsat_1_v5_gn_2_81521, Lsat_1_v5_gn_4_85180, Lsat_1_v5_gn_3_87680, Lsat_1_v5_gn_5_78940, Lsat_1_v5_gn_2_113081, Lsat_1_v5_gn_5_62840, Lsat_1_v5_gn_9_22560, Lsat_1_v5_gn_5_140441, Lsat_1_v5_gn_8_8420, Lsat_1_v5_gn_6_89400, Lsat_1_v5_gn_7_61980, Lsat_1_v5_gn_5_109940, Lsat_1_v5_gn_3_139440, Lsat_1_v5_gn_5_62601, Lsat_1_v5_gn_5_21580, Lsat_1_v5_gn_7_35140, Lsat_1_v5_gn_9_110220,
Lsat_1_v5_gn_8_115380, Lsat_1_v5_gn_8_153541, Lsat_1_v5_gn_5_103920, Lsat_1_v5_gn_4_54361, Lsat_1_v5_gn_6_67340, Lsat_1_v5_gn_3_55001, Lsat_1_v5_gn_0_47441, Lsat_1_v5_gn_5_18841, Lsat_1_v5_gn_5_15861, Lsat_1_v5_gn_2_17020, Lsat_1_v5_gn_6_96620, Lsat_1_v5_gn_3_82480, Lsat_1_v5_gn_8_69380, Lsat_1_v5_gn_1_25800, Lsat_1_v5_gn_0_7500, Lsat_1_v5_gn_5_96741, Lsat_1_v5_gn_5_71141, Lsat_1_v5_gn_2_124260, Lsat_1_v5_gn_6_35721, Lsat_1_v5_gn_1_118280, Lsat_1_v5_gn_8_115501, Lsat_1_v5_gn_6_10980, Lsat_1_v5_gn_4_124841, Lsat_1_v5_gn_8_123961, Lsat_1_v5_gn_8_20001,
Lsat_1_v5_gn_8_98201, Lsat_1_v5_gn_5_109341, Lsat_1_v5_gn_4_172501, Lsat_1_v5_gn_6_7060, Lsat_1_v5_gn_5_176800, Lsat_1_v5_gn_5_43841, Lsat_1_v5_gn_9_54280, Lsat_1_v5_gn_5_109840, Lsat_1_v5_gn_5_117920, Lsat_1_v5_gn_1_118400, Lsat_1_v5_gn_2_96681, Lsat_1_v5_gn_1_6280, Lsat_1_v5_gn_4_94700, Lsat_1_v5_gn_1_42160, Lsat_1_v5_gn_9_110240, Lsat_1_v5_gn_7_84860, Lsat_1_v5_gn_8_77500, Lsat_1_v5_gn_6_41981, Lsat_1_v5_gn_6_44121, Lsat_1_v5_gn_5_82881, Lsat_1_v5_gn_4_32141, Lsat_1_v5_gn_2_108421, Lsat_1_v5_gn_8_50200, Lsat_1_v5_gn_7_15080, Lsat_1_v5_gn_5_17020,
Lsat_1_v5_gn_6_103521, Lsat_1_v5_gn_2_7800, Lsat_1_v5_gn_1_65200, Lsat_1_v5_gn_1_104541, Lsat_1_v5_gn_3_5360, Lsat_1_v5_gn_9_70241, Lsat_1_v5_gn_2_50460, Lsat_1_v5_gn_8_64701, Lsat_1_v5_gn_9_124900, Lsat_1_v5_gn_7_84820, Lsat_1_v5_gn_4_124880, Lsat_1_v5_gn_9_104140, Lsat_1_v5_gn_2_99021, Lsat_1_v5_gn_1_56360, Lsat_1_v5_gn_8_33100, Lsat_1_v5_gn_4_181721, Lsat_1_v5_gn_4_32061, Lsat_1_v5_gn_1_124421, Lsat_1_v5_gn_2_18380, Lsat_1_v5_gn_9_124360, Lsat_1_v5_gn_5_78901, Lsat_1_v5_gn_4_155160, Lsat_1_v5_gn_4_84721, Lsat_1_v5_gn_8_166941, Lsat_1_v5_gn_7_26300,
Lsat_1_v5_gn_2_92021, Lsat_1_v5_gn_4_124821, Lsat_1_v5_gn_5_176701

Protein homeostasis > proteolysis > aspartic-type peptidase activities (92):
- Lsat_1_v5_gn_0_18421
- Lsat_1_v5_gn_0_1880
- Lsat_1_v5_gn_0_1981
- Lsat_1_v5_gn_0_2320
- Lsat_1_v5_gn_1_103840
- Lsat_1_v5_gn_1_103920
- Lsat_1_v5_gn_1_104341
- Lsat_1_v5_gn_1_104761
- Lsat_1_v5_gn_1_104781
- Lsat_1_v5_gn_1_104801
- Lsat_1_v5_gn_1_104821
- Lsat_1_v5_gn_1_104861
- Lsat_1_v5_gn_1_104881
- Lsat_1_v5_gn_1_115840
- Lsat_1_v5_gn_1_129521
- Lsat_1_v5_gn_1_52760
- Lsat_1_v5_gn_1_61380
- Lsat_1_v5_gn_1_61401
- Lsat_1_v5_gn_1_69501
- Lsat_1_v5_gn_1_85580
- Lsat_1_v5_gn_1_90040
- Lsat_1_v5_gn_2_118260
- Lsat_1_v5_gn_2_12101
- Lsat_1_v5_gn_2_12201
- Lsat_1_v5_gn_2_17500
- Lsat_1_v5_gn_2_25300
- Lsat_1_v5_gn_2_28400
- Lsat_1_v5_gn_2_37681
- Lsat_1_v5_gn_2_4420
- Lsat_1_v5_gn_2_55360
- Lsat_1_v5_gn_2_55601
- Lsat_1_v5_gn_2_68440
- Lsat_1_v5_gn_2_84581
- Lsat_1_v5_gn_2_84641
- Lsat_1_v5_gn_2_98981
- Lsat_1_v5_gn_3_112100
- Lsat_1_v5_gn_3_112240
- Lsat_1_v5_gn_3_140680
- Lsat_1_v5_gn_3_35301
- Lsat_1_v5_gn_3_35341
- Lsat_1_v5_gn_3_43301
- Lsat_1_v5_gn_3_61320
- Lsat_1_v5_gn_3_61340
- Lsat_1_v5_gn_3_71480
- Lsat_1_v5_gn_3_980
- Lsat_1_v5_gn_4_136181
- Lsat_1_v5_gn_4_141761
- Lsat_1_v5_gn_4_144080
- Lsat_1_v5_gn_4_144520
- Lsat_1_v5_gn_4_162321
- Lsat_1_v5_gn_4_18921
- Lsat_1_v5_gn_4_52420
- Lsat_1_v5_gn_4_59160
- Lsat_1_v5_gn_4_61141
- Lsat_1_v5_gn_4_61261
- Lsat_1_v5_gn_4_61441
- Lsat_1_v5_gn_4_97000
- Lsat_1_v5_gn_5_75081
- Lsat_1_v5_gn_5_75101
- Lsat_1_v5_gn_5_75180
- Lsat_1_v5_gn_5_77140
- Lsat_1_v5_gn_5_77180
- Lsat_1_v5_gn_5_9040
- Lsat_1_v5_gn_6_106100
- Lsat_1_v5_gn_6_28220
- Lsat_1_v5_gn_6_42521
- Lsat_1_v5_gn_6_57180
- Lsat_1_v5_gn_7_31721
- Lsat_1_v5_gn_7_68021
- Lsat_1_v5_gn_7_91320
- Lsat_1_v5_gn_8_110081
- Lsat_1_v5_gn_8_161920
- Lsat_1_v5_gn_8_38360
- Lsat_1_v5_gn_8_42980
- Lsat_1_v5_gn_8_560
- Lsat_1_v5_gn_8_56120
- Lsat_1_v5_gn_8_56181
- Lsat_1_v5_gn_8_620
- Lsat_1_v5_gn_8_71700
- Lsat_1_v5_gn_8_71760
- Lsat_1_v5_gn_8_71800
- Lsat_1_v5_gn_8_71860
- Lsat_1_v5_gn_9_107000
- Lsat_1_v5_gn_9_4161
- Lsat_1_v5_gn_9_43240
- Lsat_1_v5_gn_9_65040
- Lsat_1_v5_gn_9_68220
- Lsat_1_v5_gn_9_69841
- Lsat_1_v5_gn_9_69901
- Lsat_1_v5_gn_9_69981
- Lsat_1_v5_gn_9_76100
- Lsat_1_v5_gn_9_82301

Protein homeostasis > proteolysis > threonine-type peptidase activities (2):
Lsat_1_v5_gn_5_146340 Lsat_1_v5_gn_7_38980

Protein homeostasis > proteolysis > metallopeptidase activities (81):
Lsat_1_v5_gn_0_11921, Lsat_1_v5_gn_1_18561, Lsat_1_v5_gn_1_29301, Lsat_1_v5_gn_1_36540, Lsat_1_v5_gn_1_5181, Lsat_1_v5_gn_1_87521, Lsat_1_v5_gn_2_102120, Lsat_1_v5_gn_2_104640, Lsat_1_v5_gn_2_134721, Lsat_1_v5_gn_2_5181, Lsat_1_v5_gn_2_54741, Lsat_1_v5_gn_2_6021, Lsat_1_v5_gn_2_72240, Lsat_1_v5_gn_2_82261, Lsat_1_v5_gn_2_93661, Lsat_1_v5_gn_3_125141, Lsat_1_v5_gn_3_125261, Lsat_1_v5_gn_3_125341, Lsat_1_v5_gn_3_125760, Lsat_1_v5_gn_3_125940, Lsat_1_v5_gn_3_128240, Lsat_1_v5_gn_3_91220, Lsat_1_v5_gn_4_119740, Lsat_1_v5_gn_4_127421, Lsat_1_v5_gn_4_136401,
Lsat_1_v5_gn_4_168041, Lsat_1_v5_gn_4_182701, Lsat_1_v5_gn_4_185640, Lsat_1_v5_gn_4_19920, Lsat_1_v5_gn_4_34641, Lsat_1_v5_gn_4_6101, Lsat_1_v5_gn_4_95001, Lsat_1_v5_gn_5_112181, Lsat_1_v5_gn_5_134160, Lsat_1_v5_gn_5_154920, Lsat_1_v5_gn_5_27061, Lsat_1_v5_gn_5_37781, Lsat_1_v5_gn_5_40941, Lsat_1_v5_gn_5_47461, Lsat_1_v5_gn_5_73220, Lsat_1_v5_gn_5_73240, Lsat_1_v5_gn_5_73280, Lsat_1_v5_gn_5_91161, Lsat_1_v5_gn_6_13540, Lsat_1_v5_gn_6_17901, Lsat_1_v5_gn_6_86400, Lsat_1_v5_gn_6_86420, Lsat_1_v5_gn_6_8680, Lsat_1_v5_gn_6_8700, Lsat_1_v5_gn_6_90820,
Lsat_1_v5_gn_7_28840, Lsat_1_v5_gn_7_30280, Lsat_1_v5_gn_7_39601, Lsat_1_v5_gn_7_49821, Lsat_1_v5_gn_7_58040, Lsat_1_v5_gn_7_58620, Lsat_1_v5_gn_7_82860, Lsat_1_v5_gn_7_9300, Lsat_1_v5_gn_8_104261, Lsat_1_v5_gn_8_110101, Lsat_1_v5_gn_8_142340, Lsat_1_v5_gn_8_149401, Lsat_1_v5_gn_8_151441, Lsat_1_v5_gn_8_157341, Lsat_1_v5_gn_8_160521, Lsat_1_v5_gn_8_17600, Lsat_1_v5_gn_8_20140, Lsat_1_v5_gn_8_21161, Lsat_1_v5_gn_8_26201, Lsat_1_v5_gn_8_3921, Lsat_1_v5_gn_8_3941, Lsat_1_v5_gn_8_71240, Lsat_1_v5_gn_8_7961, Lsat_1_v5_gn_8_88100, Lsat_1_v5_gn_8_9260,
Lsat_1_v5_gn_9_112280, Lsat_1_v5_gn_9_123180, Lsat_1_v5_gn_9_1240, Lsat_1_v5_gn_9_13880, Lsat_1_v5_gn_9_23940, Lsat_1_v5_gn_9_28860

Protein homeostasis > proteolysis > protease inhibitor activities (34):
- Lsat_1_v5_gn_6_114120
- Lsat_1_v5_gn_1_114540
- Lsat_1_v5_gn_1_53360
- Lsat_1_v5_gn_2_111881
- Lsat_1_v5_gn_6_114100
- Lsat_1_v5_gn_4_23340
- Lsat_1_v5_gn_1_114580
- Lsat_1_v5_gn_5_153840
- Lsat_1_v5_gn_4_63280
- Lsat_1_v5_gn_8_120680
- Lsat_1_v5_gn_2_36200
- Lsat_1_v5_gn_3_3380
- Lsat_1_v5_gn_3_117001
- Lsat_1_v5_gn_1_69140
- Lsat_1_v5_gn_1_114741
- Lsat_1_v5_gn_2_111441
- Lsat_1_v5_gn_8_18580
- Lsat_1_v5_gn_2_111781
- Lsat_1_v5_gn_6_58740
- Lsat_1_v5_gn_8_18560
- Lsat_1_v5_gn_1_53661
- Lsat_1_v5_gn_0_14240
- Lsat_1_v5_gn_3_123400
- Lsat_1_v5_gn_2_112120
- Lsat_1_v5_gn_2_111800
- Lsat_1_v5_gn_3_122520
- Lsat_1_v5_gn_2_112040
- Lsat_1_v5_gn_1_35961
- Lsat_1_v5_gn_1_114780
- Lsat_1_v5_gn_1_53641
- Lsat_1_v5_gn_2_112140
- Lsat_1_v5_gn_7_31141
- Lsat_1_v5_gn_2_112080
- Lsat_1_v5_gn_7_33200
